Ether lipid metabolism - Pseudorca crassidens (false killer whale)
KEGG pathway pcrs00565
Organism: Pseudorca crassidens (false killer whale)
Projected from a reference pathway through KEGG orthologs, so not all of it need apply to this organism.
Only part of this genome's gene assignments is listed here.
Class: Metabolism > Lipid metabolism

[Reactions]
- 1-(1-Alkenyl)-sn-glycero-3-phosphocholine => sn-Glycero-3-phosphocholine. 1-(1-Alkenyl)-sn-glycero-3-phosphocholine + H2O <=> Aldehyde + sn-Glycero-3-phosphocholine (R02745, EC 3.3.2.2). Catalysed by alkenylglycerophosphocholine hydrolase: TMEM86B (137214874), TMEM86A (137230372).
- sn-Glycero-3-phosphoethanolamine => 1-(1-Alkenyl)-sn-glycero-3-phosphoethanolamine. 1-(1-Alkenyl)-sn-glycero-3-phosphoethanolamine + H2O <=> Aldehyde + sn-Glycero-3-phosphoethanolamine (R03415, EC 3.3.2.2). Catalysed by alkenylglycerophosphocholine hydrolase: TMEM86B, TMEM86A.
- 1-(1-Alkenyl)-sn-glycero-3-phosphoethanolamine => O-1-Alk-1-enyl-2-acyl-sn-glycero-3-phosphoethanolamine. Acyl-CoA + 1-(1-Alkenyl)-sn-glycero-3-phosphoethanolamine <=> CoA + O-1-Alk-1-enyl-2-acyl-sn-glycero-3-phosphoethanolamine (R04413, EC 2.3.1.121). Catalysed by lysophospholipid acyltransferase: LPCAT4 (137226657).
- O-1-Alk-1-enyl-2-acyl-sn-glycero-3-phosphoethanolamine => 1-(1-Alkenyl)-sn-glycero-3-phosphoethanolamine. O-1-Alk-1-enyl-2-acyl-sn-glycero-3-phosphoethanolamine + H2O <=> 1-(1-Alkenyl)-sn-glycero-3-phosphoethanolamine + Carboxylate (R07379, EC 3.1.1.4). Catalysed by secretory phospholipase A2: PLA2G3 (137203643), PLA2G1B (137204168), PLA2G12B (137209214), PLA2G5 (137216476), LOC137216501 (137216501), PLA2G12A (137223499); phospholipase B1, membrane-associated: PLB1 (137205323); cytosolic phospholipase A2: PLA2G4A (137219825), PLA2G4B (137227760), PLA2G4E (137227785), PLA2G4D (137227790), PLA2G4F (137227807); calcium-independent phospholipase A2: PLA2G6 (137202462).
- 1-(1-Alkenyl)-sn-glycero-3-phosphoethanolamine => 1-(1-Alkenyl)-sn-glycerol. 1-(1-Alkenyl)-sn-glycero-3-phosphoethanolamine + H2O <=> 1-(1-Alkenyl)-sn-glycerol + Ethanolamine phosphate (R07380, EC 3.1.4.-). Catalysed by ectonucleotide pyrophosphatase/phosphodiesterase family member 6: ENPP6 (137216139).
- 1-(1-Alkenyl)-sn-glycero-3-phosphoethanolamine => 1-(1-Alkenyl)-sn-glycero-3-phosphate. 1-(1-Alkenyl)-sn-glycero-3-phosphoethanolamine + H2O <=> 1-(1-Alkenyl)-sn-glycero-3-phosphate + Ethanolamine (R07388, EC 3.1.4.39). Catalysed by ectonucleotide pyrophosphatase/phosphodiesterase family member 2: ENPP2 (137209933).
- O-1-Alk-1-enyl-2-acyl-sn-glycero-3-phosphoethanolamine => 2-Acyl-1-(1-alkenyl)-sn-glycero-3-phosphate. O-1-Alk-1-enyl-2-acyl-sn-glycero-3-phosphoethanolamine + H2O <=> 2-Acyl-1-(1-alkenyl)-sn-glycero-3-phosphate + Ethanolamine (R07385, EC 3.1.4.4). Catalysed by phospholipase D3/4: PLD3 (137214702), PLD4 (137221798).
- 2-Acetyl-1-alkyl-sn-glycero-3-phosphocholine => 1-Organyl-2-lyso-sn-glycero-3-phosphocholine. 2-Acetyl-1-alkyl-sn-glycero-3-phosphocholine + H2O <=> 1-Organyl-2-lyso-sn-glycero-3-phosphocholine + Acetate (R04452, EC 3.1.1.47). Catalysed by platelet-activating factor acetylhydrolase IB subunit beta/gamma: PAFAH1B3 (137215352), PAFAH1B2 (137230899).
- 1-Organyl-2-lyso-sn-glycero-3-phosphocholine => 2-Acetyl-1-alkyl-sn-glycero-3-phosphocholine. Acetyl-CoA + 1-Organyl-2-lyso-sn-glycero-3-phosphocholine <=> CoA + 2-Acetyl-1-alkyl-sn-glycero-3-phosphocholine (R03437, EC 2.3.1.67). Catalysed by lysophospholipid acyltransferase: LPCAT4.
- 1-Radyl-2-acyl-sn-glycero-3-phosphocholine => 1-Organyl-2-lyso-sn-glycero-3-phosphocholine. 1-Radyl-2-acyl-sn-glycero-3-phosphocholine + H2O <=> 1-Organyl-2-lyso-sn-glycero-3-phosphocholine + Carboxylate (R07387, EC 3.1.1.4). Catalysed by secretory phospholipase A2: PLA2G3, PLA2G1B, PLA2G12B, PLA2G5, LOC137216501, PLA2G12A; phospholipase B1, membrane-associated: PLB1; cytosolic phospholipase A2: PLA2G4A, PLA2G4B, PLA2G4E, PLA2G4D, PLA2G4F; calcium-independent phospholipase A2: PLA2G6.
- 2-Acyl-1-alkyl-sn-glycero-3-phosphate => 1-Alkyl-2-acylglycerol. 2-Acyl-1-alkyl-sn-glycero-3-phosphate + H2O <=> 1-Alkyl-2-acylglycerol + Orthophosphate (R04162, EC 3.1.3.4). Catalysed by phospholipid phosphatase: PLPP3 (137218780), PLPP1 (137221299), PLPP2 (137222802).
- Galactosyl-1-alkyl-2-acylglycerol => Seminolipid. 3'-Phosphoadenylyl sulfate + Galactosyl-1-alkyl-2-acylglycerol <=> Adenosine 3',5'-bisphosphate + Seminolipid (R10805, EC 2.8.2.11). Catalysed by galactosylceramide sulfotransferase: GAL3ST1 (137203657).
